MapMan bin: Protein homeostasis > ubiquitin-proteasome system > ubiquitin-fold protein conjugation > SUMO conjugation (sumoylation) > SUMO E3 ligase activities
Species: Spirodela polyrhiza
Database: MapMan bin assignment (MapMan store resource 545)
Identifier: 19.2.2.2.4
Parent bin: Protein homeostasis > ubiquitin-proteasome system > ubiquitin-fold protein conjugation > SUMO conjugation (sumoylation)
Child terms with annotated genes: Protein homeostasis > ubiquitin-proteasome system > ubiquitin-fold protein conjugation > SUMO conjugation (sumoylation) > SUMO E3 ligase activities > E3 ligase (SIZ1) (2); Protein homeostasis > ubiquitin-proteasome system > ubiquitin-fold protein conjugation > SUMO conjugation (sumoylation) > SUMO E3 ligase activities > E3 ligase (HPY2/NSE2) (1)

Protein homeostasis > ubiquitin-proteasome system > ubiquitin-fold protein conjugation > SUMO conjugation (sumoylation) > SUMO E3 ligase activities > E3 ligase (SIZ1) (2):
- spipo23g0033200
- spipo22g0032300

Protein homeostasis > ubiquitin-proteasome system > ubiquitin-fold protein conjugation > SUMO conjugation (sumoylation) > SUMO E3 ligase activities > E3 ligase (HPY2/NSE2) (1):
- spipo18g0014700
